Chorismate biosynthesis in Cucumis melo

Class: Metabolic intermediate biosynthesis. Proteins placed by automatic annotation (unreviewed entries).

Sub-pathway: chorismate from D-erythrose 4-phosphate and phosphoenolpyruvate
Step 1 of 7: 3-deoxy-7-phosphoheptulonate synthase (EC 2.5.1.54). Genes: LOC103484958 (A0A1S3B227), LOC103488072 (A0A1S3BBB5), LOC103491083 (A0A1S3BKR2), LOC103495405 (A0A1S3C112)
  D-erythrose 4-phosphate + phosphoenolpyruvate + H2O = 7-phospho-2-dehydro-3-deoxy-D-arabino-heptonate + phosphate [RHEA:14717]
Step 5 of 7: shikimate kinase (EC 2.7.1.71). Genes: LOC103484699 (A0A1S3B0E4), LOC103497472 (A0A1S3C781)
  shikimate + ATP = 3-phosphoshikimate + ADP + H(+) [RHEA:13121]
Step 6 of 7: 3-phosphoshikimate 1-carboxyvinyltransferase (EC 2.5.1.19). Genes: LOC103483361 (A0A1S3AVE7)
  3-phosphoshikimate + phosphoenolpyruvate = 5-O-(1-carboxyvinyl)-3-phosphoshikimate + phosphate [RHEA:21256]
Step 7 of 7: chorismate synthase (EC 4.2.3.5). Genes: LOC103496416 (A0A1S3C3F0)
  5-O-(1-carboxyvinyl)-3-phosphoshikimate = chorismate + phosphate [RHEA:21020]

Not placed at a step:
Other members. Genes: LOC103484671 (A0A1S3B0X5), LOC103497484 (A0A1S3C6S2)
